AGORA2 Clostridium methoxybenzovorans SR3: Pyruvate metabolism
Organism: Clostridium methoxybenzovorans SR3
23 reactions and 56 genes.

- (R)-Acetoin + Nicotinamide adenine dinucleotide => Diacetyl + proton + Nicotinamide adenine dinucleotide - reduced in the cytosol. acetoin dehydrogenase (EC 1.1.1.5), encoded by g.209093.CDS.6390.
- D-Glyceraldehyde + proton + Nicotinamide adenine dinucleotide - reduced <=> Glycerol + Nicotinamide adenine dinucleotide in the cytosol. alcohol dehydrogenase (glycerol) (EC 1.1.1.1), encoded by g.209093.CDS.1920 or g.209093.CDS.4029 or g.209093.CDS.219 or g.209093.CDS.2997 or g.209093.CDS.3421 or g.209093.CDS.5953 or g.209093.CDS.901 or g.209093.CDS.3489 or g.209093.CDS.833 or g.209093.CDS.1164 or g.209093.CDS.2264.
- butanol + Nicotinamide adenine dinucleotide <=> Butanal + proton + Nicotinamide adenine dinucleotide - reduced in the cytosol. alcohol dehydrogenase (butanol) (EC 1.1.1.-), encoded by unknown gene and (g.209093.CDS.6414 or g.209093.CDS.1841 or g.209093.CDS.1148 or g.209093.CDS.614 or g.209093.CDS.3160).
- glycerone + Phosphoenolpyruvate => Dihydroxyacetone phosphate + Pyruvate in the cytosol. Dihydroxyacetone phosphotransferase (EC 2.7.1.121), encoded by (g.209093.CDS.3088 or g.209093.CDS.3268 or g.209093.CDS.6315) or (g.209093.CDS.6655 or g.209093.CDS.3991 or g.209093.CDS.3062).
- Dihydroxyacetone phosphate => methylglyoxal + hydrogenphosphate in the cytosol. Methylglyoxal Synthase (EC 4.2.3.3), encoded by g.209093.CDS.3996 or g.209093.CDS.1443.
- Reduced glutathione + methylglyoxal => (R)-S-lactoylglutathionate(1-) in the cytosol. Lactoylglutathione Lyase (EC 4.4.1.5), encoded by g.209093.CDS.4770 or g.209093.CDS.3358.
- Water + (R)-S-lactoylglutathionate(1-) => Reduced glutathione + proton + D-lactate in the cytosol. Hydroxyacylglutathione Hydrolase (EC 3.1.2.6), encoded by g.209093.CDS.1796.
- 2 Ferricytochrome c + D-lactate => 2 Ferrocytochrome C + 2 proton + Pyruvate in the cytosol. D-Lactate dehydrogenase irreversible (EC 1.1.2.4, 1.1.2.5), encoded by g.209093.CDS.552.
- D-lactate + Nicotinamide adenine dinucleotide <=> proton + Nicotinamide adenine dinucleotide - reduced + Pyruvate in the cytosol. D-Lactate Dehydrogenase (EC 1.1.1.28), encoded by g.209093.CDS.552 or g.209093.CDS.552.
- Coenzyme A + Pyruvate => Acetyl-CoA + Formate in the cytosol. pyruvate formate lyase (EC 2.3.1.54), encoded by (g.209093.CDS.2875 or g.209093.CDS.5154 or g.209093.CDS.2219 or g.209093.CDS.40 or g.209093.CDS.4593 or g.209093.CDS.814 or g.209093.CDS.413) or (g.209093.CDS.873 or g.209093.CDS.4568 or g.209093.CDS.2428 or g.209093.CDS.5284 or g.209093.CDS.900).
- Acetaldehyde + Coenzyme A + Nicotinamide adenine dinucleotide <=> Acetyl-CoA + proton + Nicotinamide adenine dinucleotide - reduced in the cytosol. acetaldehyde dehydrogenase (acetylating) (EC 1.2.1.10), encoded by g.209093.CDS.833 or g.209093.CDS.3421 or g.209093.CDS.5953.
- Acetyl-CoA + Carboxybiotin-carboxyl-carrier protein => Holocarboxylase (biotin covalent bound to Lys residue of apoC) + Malonyl-CoA in the cytosol. Acetyl-CoA:carbon-dioxide ligase (ADP-forming) (EC 6.4.1.2), encoded by g.209093.CDS.4369 and (g.209093.CDS.5914 or g.209093.CDS.4369).
- Acetyl-CoA + Carbon dioxide + Reduced ferredoxin <=> Coenzyme A + Oxidized ferredoxin + proton + Pyruvate in the cytosol. Pyruvate-flavodoxin oxidoreductase (EC 1.2.7.-) (EC 1.2.7.1), encoded by g.209093.CDS.5572.
- Acetyl-CoA + hydrogenphosphate <=> Acetyl phosphate + Coenzyme A in the cytosol. phosphotransacetylase (EC 2.3.1.8), encoded by g.209093.CDS.3282.
- Acetate + ATP <=> Acetyl phosphate + ADP in the cytosol. acetate kinase (EC 2.7.2.1), encoded by g.209093.CDS.3318.
- Acetyl phosphate + Water => Acetate + proton + hydrogenphosphate in the cytosol. acylphosphatase (2) (EC 3.6.1.7), encoded by g.209093.CDS.2144 or g.209093.CDS.3519.
- Acetate + Diphosphate => Acetyl phosphate + hydrogenphosphate in the cytosol. Pyrophosphate:acetate phosphotransferase, encoded by g.209093.CDS.4325 or g.209093.CDS.2169 or g.209093.CDS.6039.
- D-lactate + Ubiquinone-8 => Pyruvate + Ubiquinol-8 in the cytosol. D-lactate dehydrogenase (EC 1.1.2.4), encoded by g.209093.CDS.552.
- L-lactate => Acetaldehyde + Formate in the cytosol. S lactate acetaldehyde lyase formate forming, encoded by g.209093.CDS.2058 or g.209093.CDS.3580.
- glycolaldehyde + proton + Nicotinamide adenine dinucleotide - reduced <=> 1,2-Ethanediol + Nicotinamide adenine dinucleotide in the cytosol. Lactaldehyde reductase (glycolaldehyde), encoded by g.209093.CDS.2655.
- 2 Ferricytochrome c + L-lactate => 2 Ferrocytochrome C + 2 proton + Pyruvate in the cytosol. L-Lactate dehydrogenase, irreversible, encoded by g.209093.CDS.4552 or g.209093.CDS.5093.
- L-lactate + Ubiquinone-8 => Pyruvate + Ubiquinol-8 in the cytosol. L-Lactate dehydrogenase (ubiquinone) (EC 1.1.2.3), encoded by g.209093.CDS.5093 or g.209093.CDS.4552.
- L-lactate + Menaquinone 8 => Menaquinol 8 + Pyruvate in the cytosol. L-Lactate dehydrogenase (menaquinone) (EC 1.1.2.3), encoded by g.209093.CDS.5093 or g.209093.CDS.4552.

Genes: g.209093.CDS.833, g.209093.CDS.3421, g.209093.CDS.5953, g.209093.CDS.4369, g.209093.CDS.5914, g.209093.CDS.3318, g.209093.CDS.6390, g.209093.CDS.2144, g.209093.CDS.3519, g.209093.CDS.1920, g.209093.CDS.4029, g.209093.CDS.219, g.209093.CDS.2997, g.209093.CDS.901, g.209093.CDS.3489, g.209093.CDS.1164, g.209093.CDS.2264, g.209093.CDS.6414, g.209093.CDS.1841, g.209093.CDS.1148, g.209093.CDS.614, g.209093.CDS.3160, g.209093.CDS.3088, g.209093.CDS.3268, g.209093.CDS.6315, g.209093.CDS.6655, g.209093.CDS.3991, g.209093.CDS.3062, g.209093.CDS.552, g.209093.CDS.1796, g.209093.CDS.2058, g.209093.CDS.3580, g.209093.CDS.2655, g.209093.CDS.4770, g.209093.CDS.3358, g.209093.CDS.4552, g.209093.CDS.5093, g.209093.CDS.3996, g.209093.CDS.1443, g.209093.CDS.2875, g.209093.CDS.5154, g.209093.CDS.2219, g.209093.CDS.40, g.209093.CDS.4593, g.209093.CDS.814, g.209093.CDS.413, g.209093.CDS.873, g.209093.CDS.4568, g.209093.CDS.2428, g.209093.CDS.5284, g.209093.CDS.900, g.209093.CDS.5572, g.209093.CDS.4325, g.209093.CDS.2169, g.209093.CDS.6039, g.209093.CDS.3282